MapMan bin: Protein modification > glycosylation > N-linked glycosylation > DPMS dolichol-phosphate-mannose synthase complex
Species: Pisum sativum
Database: MapMan bin assignment (PLAZA 5.0)
Identifier: 18.1.1.2
Parent bin: Protein modification > glycosylation > N-linked glycosylation
Child terms with annotated genes: Protein modification > glycosylation > N-linked glycosylation > DPMS dolichol-phosphate-mannose synthase complex > catalytic component DPMS1 (2); Protein modification > glycosylation > N-linked glycosylation > DPMS dolichol-phosphate-mannose synthase complex > membrane-anchor component DPMS2 (1); Protein modification > glycosylation > N-linked glycosylation > DPMS dolichol-phosphate-mannose synthase complex > membrane-anchor component DPMS3 (1)

Protein modification > glycosylation > N-linked glycosylation > DPMS dolichol-phosphate-mannose synthase complex > catalytic component DPMS1 (2):
- Psat5g286640
- Psat7g118640

Protein modification > glycosylation > N-linked glycosylation > DPMS dolichol-phosphate-mannose synthase complex > membrane-anchor component DPMS2 (1):
- Psat4g122960

Protein modification > glycosylation > N-linked glycosylation > DPMS dolichol-phosphate-mannose synthase complex > membrane-anchor component DPMS3 (1):
- Psat3g148760
